A KEGG organism pathway
Organism: Cyprinodon variegatus (sheepshead minnow) (Eukaryotes > Animals > Fishes > other Teleostei)
The steps and any description are KEGG's general ones. This genome's genes are matched to them by orthology.

Genes
pole3 (107085056): DNA polymerase epsilon subunit 3 [K02326; EC 2.7.7.7]
ruvbl1 (107093999): ruvB-like 1 [K04499; EC 5.6.2.4]
uchl5 (107083011): ubiquitin carboxyl-terminal hydrolase isozyme L5 [K05610; EC 3.4.19.12]
actb2 (107087176): actin, cytoplasmic 1 [K05692]
107096517: actin, cytoplasmic 2 [K05692]
hdac2 (107092352): histone deacetylase 2 [K06067; EC 3.5.1.98]
hdac1 (107093649): probable histone deacetylase 1-B [K06067; EC 3.5.1.98]
107096426: probable histone deacetylase 1-B [K06067; EC 3.5.1.98]
trrap (107086259): transformation/transcription domain-associated protein [K08874]
yy1a (107087587): transcriptional repressor protein YY1-like [K09201]
107090870: transcriptional repressor protein YY1-like isoform X1 [K09201]
rbbp4 (107094358): histone-binding protein RBBP4 [K10752]
107080913: histone H2A-like [K11251]
107081208: histone H2A-like [K11251]
107089068: histone H2A-like [K11251]
107089845: histone H2AX [K11251]
107090517: histone H2A-like [K11251]
107090619: histone H2A-like [K11251]
107090620: histone H2A-like isoform X1 [K11251]
107090687: core histone macro-H2A.1 isoform X1 [K11251]
107091988: histone H2A [K11251]
107092970: histone H2A-like [K11251]
107096859: late histone H2A.2.2-like [K11251]
107102619: histone H2A.V [K11251]
107102779: histone H2A-like [K11251]
107104396: histone H2A.Z [K11251]
107104433: histone H2A-like [K11251]
kat5 (107089857): histone acetyltransferase KAT5 [K11304; EC 2.3.1.48]
ing3 (107100763): inhibitor of growth protein 3 [K11319]
ep400 (107081802): E1A-binding protein p400 [K11320; EC 5.6.2.-]
brd8b (107082401): bromodomain-containing protein 8 [K11321]
brd8a (107089807): bromodomain-containing protein 8 [K11321]
107081848: enhancer of polycomb homolog 1-like isoform X1 [K11322]
dmap1 (107101359): DNA methyltransferase 1-associated protein 1 [K11324]
ruvbl2 (107098731): ruvB-like 2 [K11338; EC 5.6.2.3]
morf4l1 (107100792): mortality factor 4-like protein 1 [K11339]
actl6a (107103172): actin-like protein 6A [K11340]
yeats4 (107095988): YEATS domain-containing protein 4 [K11341]
mrgbp (107100875): MRG-binding protein [K11343]
meaf6 (107094246): chromatin modification-related protein EAF6 [K11344]
mbd2 (107103630): methyl-CpG-binding domain protein 2 [K11590]
chd3 (107095614): chromodomain-helicase-DNA-binding protein 3 [K11642; EC 5.6.2.-]
chd4b (107082224): chromodomain-helicase-DNA-binding protein 4 [K11643; EC 5.6.2.-]
chd4a (107086130): chromodomain-helicase-DNA-binding protein 4 [K11643; EC 5.6.2.-]
smarca2 (107096512): probable global transcription activator SNF2L2 [K11647; EC 5.6.2.-]
107103645: SWI/SNF-related matrix-associated actin-dependent regulator of chromatin subfamily B member 1 [K11648]
smarcd2 (107085093): SWI/SNF-related matrix-associated actin-dependent regulator of chromatin subfamily D [K11650]
smarcd3b (107085402): SWI/SNF-related matrix-associated actin-dependent regulator of chromatin subfamily D [K11650]
smarcd1 (107101133): SWI/SNF-related matrix-associated actin-dependent regulator of chromatin subfamily D [K11650]
smarce1 (107085507): SWI/SNF-related matrix-associated actin-dependent regulator of chromatin subfamily E member 1 [K11651]
107104794: SWI/SNF-related matrix-associated actin-dependent regulator of chromatin subfamily E member 1 [K11651]
arid1aa (107088537): AT-rich interactive domain-containing protein 1A isoform X1 [K11653]
arid1b (107089606): AT-rich interactive domain-containing protein 1B isoform X1 [K11653]
arid1ab (107089790): AT-rich interactive domain-containing protein 1A-like isoform X1 [K11653]
107092995: AT-rich interactive domain-containing protein 1B-like [K11653]
smarca5 (107101413): SWI/SNF-related matrix-associated actin-dependent regulator of chromatin subfamily A member 5 [K11654; EC 5.6.2.-]
baz1a (107096049): bromodomain adjacent to zinc finger domain protein 1A [K11655]
chrac1 (107092445): chromatin accessibility complex protein 1 [K11656]
rsf1a (107091630): remodeling and spacing factor 1 [K11657]
rsf1b.1 (107093072): remodeling and spacing factor 1 [K11657]
baz1b (107083478): bromodomain adjacent to zinc finger domain protein 1B [K11658]
mta3 (107085552): metastasis-associated protein MTA3 isoform X1 [K11660]
mta1 (107098957): metastasis-associated protein MTA1 [K11660]
mta2 (107102644): metastasis-associated protein MTA2 [K11660]
srcap (107093813): helicase SRCAP/SWR1 [K11661; EC 5.6.2.-]
actr6 (107100408): actin-related protein 6 [K11662]
znhit1 (107102319): zinc finger HIT domain-containing protein 1 [K11663]
vps72a (107088354): vacuolar protein sorting-associated protein 72 [K11664]
ino80 (107088482): chromatin-remodeling ATPase INO80 [K11665; EC 5.6.2.-]
ino80b (107085255): INO80 complex subunit B [K11666]
ino80c (107081671): INO80 complex subunit C [K11667]
ino80da (107082052): INO80 complex subunit D [K11668]
ino80e (107082232): INO80 complex subunit E [K11669]
tfpt (107088786): TCF3 fusion partner [K11670]
nfrkb (107089831): nuclear factor related to kappa-B-binding protein [K11671]
actr5 (107086636): actin-related protein 5 [K11672]
actr8 (107086701): actin-related protein 8 [K11673]
mcrs1 (107082082): microspherule protein 1 [K11674]
brd7 (107088500): bromodomain-containing protein 7 [K11723]
bptf (107101329): nucleosome-remodeling factor subunit BPTF [K11728]
arid2 (107092588): AT-rich interactive domain-containing protein 2 [K11765]
dpf2 (107089855): zinc finger protein ubi-d4 [K13196]
dpf2 (107090994): zinc finger protein ubi-d4 [K13196]
baz2a (107090269): bromodomain adjacent to zinc finger domain protein 2A [K15224]
ss18 (107083376): protein SSXT [K15623]
ss18l1 (107088141): protein SSXT [K15623]
brd9 (107104321): bromodomain-containing protein 9 [K22184]
phf10 (107092164): BRG1-associated factor 45A [K22197]
gatad2b (107087962): transcriptional repressor p66-beta [K23194]
107092326: transcriptional repressor p66-alpha-like isoform X1 [K23194]
gatad2ab (107100787): transcriptional repressor p66-alpha [K23194]
phf6 (107082369): PHD finger protein 6 [K23310]
phf11 (107090094): uncharacterized protein LOC107090094 [K23310]
bcl7bb (107083451): B-cell CLL/lymphoma 7 protein [K25605]
bcl7a (107086078): B-cell CLL/lymphoma 7 protein [K25605]
bicra (107090651): BRD4-interacting chromatin-remodeling complex-associated protein [K25612]
cecr2 (107097960): cat eye syndrome critical region protein 2 [K25830]
baz2ba (107082526): bromodomain adjacent to zinc finger domain protein 2B [K26167]
cdk2ap1 (107086065): cyclin-dependent kinase 2-associated protein 1 [K26454]

The pathway described above: ATP-dependent chromatin remodeling - Cyprinodon variegatus (sheepshead minnow)
KEGG pathway cvg03082
Class: Genetic Information Processing > Chromosome
